Benzoate degradation in Citrobacter amalonaticus FDAARGOS 166
Subsystem of AGORA2 Citrobacter amalonaticus FDAARGOS 166, a genome-scale metabolic model of Citrobacter amalonaticus FDAARGOS 166, version 2.01. It holds 10 reactions and 13 genes.

reaction | equation | compartment | EC | gene rule | PMID
25K5O2AI: 2-Oxo-2,5-dihydrofuran-5-acetate delta3-delat2-isomerase | Muconolactone <-> 5-Oxo-4,5-dihydrofuran-2-acetate | cytosol | 5.3.3.4 | Citrobacter_amalonaticus_FDAARGOS_166__.RAST.CDS.4091 | -
OXOAEL: 3-oxoadipate enol-lactone hydrolase | 5-Oxo-4,5-dihydrofuran-2-acetate + H2O -> 3-Oxoadipate + H+ | cytosol | 3.1.1.24 | Citrobacter_amalonaticus_FDAARGOS_166__.RAST.CDS.4204 | -
34DCCBR: protocatechuate 3,4-dioxygenase | Protocatechuate + O2 -> 3-Carboxy-cis,cis-muconate + 2 H+ | cytosol | 1.13.11.3 | Citrobacter_amalonaticus_FDAARGOS_166__.RAST.CDS.4158 or Citrobacter_amalonaticus_FDAARGOS_166__.RAST.CDS.4157 | -
PCAB: 2-Carboxy-2,5-dihydro-5-oxofuran-2-acetate lyase (decyclizing) | 2-Carboxy-2,5-dihydro-5-oxofuran-2-acetate <-> 3-Carboxy-cis,cis-muconate + H+ | cytosol | 5.5.1.2 | Citrobacter_amalonaticus_FDAARGOS_166__.RAST.CDS.3341 or Citrobacter_amalonaticus_FDAARGOS_166__.RAST.CDS.4205 | -
BZ12DOX: benzoate 1,2-dioxygenase | benzoate + H+ + NADH + O2 -> cis-1,2-dihydroxycyclohexa-3,5-diene-1-carboxylate + NAD+ | cytosol | 1.14.12.10 | Citrobacter_amalonaticus_FDAARGOS_166__.RAST.CDS.4088 or Citrobacter_amalonaticus_FDAARGOS_166__.RAST.CDS.4089 | -
BZDIOLDH: 1,2-dihydrodihydroxybenzoate dehydrogenase | cis-1,2-dihydroxycyclohexa-3,5-diene-1-carboxylate + NAD+ -> Catechol + CO2 + H+ + NADH | cytosol | 1.3.1.25 | Citrobacter_amalonaticus_FDAARGOS_166__.RAST.CDS.4086 | -
CATDOX: catechol 1,2-dioxygenase | Catechol + O2 -> cis,cis-Muconate + H+ | cytosol | 1.13.11.1 | Citrobacter_amalonaticus_FDAARGOS_166__.RAST.CDS.4090 | -
MUCCYCI: muconate cycloisomerase | cis,cis-Muconate + H+ <-> mucolactone | cytosol | 5.5.1.1 | Citrobacter_amalonaticus_FDAARGOS_166__.RAST.CDS.4092 | -
BZ12DOXy: Benzoate 1,2-dioxygenase, NADP | benzoate + H+ + NADPH + O2 -> cis-1,2-dihydroxycyclohexa-3,5-diene-1-carboxylate + NADP+ | cytosol | 1.14.12.10 | Citrobacter_amalonaticus_FDAARGOS_166__.RAST.CDS.4088 or Citrobacter_amalonaticus_FDAARGOS_166__.RAST.CDS.4089 | -
CMLDC: 4-carboxymuconolactone decarboxylase | 2-Carboxy-2,5-dihydro-5-oxofuran-2-acetate + H+ -> 5-Oxo-4,5-dihydrofuran-2-acetate + CO2 | cytosol | 4.1.1.44 | Citrobacter_amalonaticus_FDAARGOS_166__.RAST.CDS.1499 or Citrobacter_amalonaticus_FDAARGOS_166__.RAST.CDS.4203 | -

Genes: Citrobacter_amalonaticus_FDAARGOS_166__.RAST.CDS.4091, Citrobacter_amalonaticus_FDAARGOS_166__.RAST.CDS.4158, Citrobacter_amalonaticus_FDAARGOS_166__.RAST.CDS.4157, Citrobacter_amalonaticus_FDAARGOS_166__.RAST.CDS.4088, Citrobacter_amalonaticus_FDAARGOS_166__.RAST.CDS.4089, Citrobacter_amalonaticus_FDAARGOS_166__.RAST.CDS.4086, Citrobacter_amalonaticus_FDAARGOS_166__.RAST.CDS.4090, Citrobacter_amalonaticus_FDAARGOS_166__.RAST.CDS.1499, Citrobacter_amalonaticus_FDAARGOS_166__.RAST.CDS.4203, Citrobacter_amalonaticus_FDAARGOS_166__.RAST.CDS.4092, Citrobacter_amalonaticus_FDAARGOS_166__.RAST.CDS.4204, Citrobacter_amalonaticus_FDAARGOS_166__.RAST.CDS.3341, Citrobacter_amalonaticus_FDAARGOS_166__.RAST.CDS.4205